OPUNC03G05230 targets (part 3 of 6)
Oryza punctata, PlantRegMap

Method: promoter scan with the factor's binding motif, no further support

Genes with the motif in their promoter, continued:
OPUNC03G16700, OPUNC03G16720, OPUNC03G16740, OPUNC03G16750, OPUNC03G16780, OPUNC03G16790, OPUNC03G16860, OPUNC03G16870, OPUNC03G16900, OPUNC03G16920, OPUNC03G16950, OPUNC03G17010, OPUNC03G17020, OPUNC03G17070, OPUNC03G17080, OPUNC03G17090, OPUNC03G17100, OPUNC03G17110, OPUNC03G17150, OPUNC03G17160, OPUNC03G17170, OPUNC03G17180, OPUNC03G17210, OPUNC03G17220, OPUNC03G17290,
OPUNC03G17300, OPUNC03G17310, OPUNC03G17330, OPUNC03G17400, OPUNC03G17440, OPUNC03G17450, OPUNC03G17460, OPUNC03G17470, OPUNC03G17480, OPUNC03G17540, OPUNC03G17570, OPUNC03G17660, OPUNC03G17670, OPUNC03G17700, OPUNC03G17710, OPUNC03G17790, OPUNC03G17840, OPUNC03G17870, OPUNC03G17900, OPUNC03G17940, OPUNC03G17970, OPUNC03G18030, OPUNC03G18050, OPUNC03G18080, OPUNC03G18090,
OPUNC03G18100, OPUNC03G18110, OPUNC03G18150, OPUNC03G18190, OPUNC03G18200, OPUNC03G18210, OPUNC03G18270, OPUNC03G18280, OPUNC03G18300, OPUNC03G18310, OPUNC03G18350, OPUNC03G18380, OPUNC03G18390, OPUNC03G18400, OPUNC03G18410, OPUNC03G18430, OPUNC03G18450, OPUNC03G18470, OPUNC03G18490, OPUNC03G18520, OPUNC03G18540, OPUNC03G18580, OPUNC03G18610, OPUNC03G18640, OPUNC03G18670,
OPUNC03G18680, OPUNC03G18710, OPUNC03G18750, OPUNC03G18760, OPUNC03G18790, OPUNC03G18800, OPUNC03G18820, OPUNC03G18830, OPUNC03G18850, OPUNC03G18890, OPUNC03G18900, OPUNC03G18940, OPUNC03G18960, OPUNC03G19080, OPUNC03G19090, OPUNC03G19100, OPUNC03G19110, OPUNC03G19120, OPUNC03G19130, OPUNC03G19160, OPUNC03G19200, OPUNC03G19210, OPUNC03G19240, OPUNC03G19250, OPUNC03G19270,
OPUNC03G19300, OPUNC03G19330, OPUNC03G19350, OPUNC03G19360, OPUNC03G19370, OPUNC03G19400, OPUNC03G19520, OPUNC03G19580, OPUNC03G19790, OPUNC03G19820, OPUNC03G19840, OPUNC03G19860, OPUNC03G19870, OPUNC03G19880, OPUNC03G19940, OPUNC03G19950, OPUNC03G19960, OPUNC03G19980, OPUNC03G20030, OPUNC03G20040, OPUNC03G20050, OPUNC03G20110, OPUNC03G20130, OPUNC03G20150, OPUNC03G20190,
OPUNC03G20240, OPUNC03G20250, OPUNC03G20330, OPUNC03G20410, OPUNC03G20430, OPUNC03G20450, OPUNC03G20480, OPUNC03G20500, OPUNC03G20520, OPUNC03G20550, OPUNC03G20590, OPUNC03G20640, OPUNC03G20660, OPUNC03G20670, OPUNC03G20730, OPUNC03G20920, OPUNC03G20940, OPUNC03G20990, OPUNC03G21000, OPUNC03G21080, OPUNC03G21090, OPUNC03G21240, OPUNC03G21260, OPUNC03G21270, OPUNC03G21290,
OPUNC03G21360, OPUNC03G21460, OPUNC03G21490, OPUNC03G21530, OPUNC03G21570, OPUNC03G21630, OPUNC03G21660, OPUNC03G21690, OPUNC03G21720, OPUNC03G21770, OPUNC03G21850, OPUNC03G21930, OPUNC03G22010, OPUNC03G22050, OPUNC03G22240, OPUNC03G22260, OPUNC03G22330, OPUNC03G22380, OPUNC03G22450, OPUNC03G22460, OPUNC03G22590, OPUNC03G22610, OPUNC03G22620, OPUNC03G22630, OPUNC03G22650,
OPUNC03G22660, OPUNC03G22670, OPUNC03G22680, OPUNC03G22700, OPUNC03G22710, OPUNC03G22730, OPUNC03G22740, OPUNC03G22750, OPUNC03G22770, OPUNC03G22780, OPUNC03G22880, OPUNC03G22890, OPUNC03G22960, OPUNC03G23080, OPUNC03G23110, OPUNC03G23120, OPUNC03G23140, OPUNC03G23150, OPUNC03G23260, OPUNC03G23280, OPUNC03G23290, OPUNC03G23300, OPUNC03G23340, OPUNC03G23360, OPUNC03G23430,
OPUNC03G23460, OPUNC03G23470, OPUNC03G23500, OPUNC03G23570, OPUNC03G23580, OPUNC03G23600, OPUNC03G23610, OPUNC03G23710, OPUNC03G23810, OPUNC03G23850, OPUNC03G23880, OPUNC03G23930, OPUNC03G23980, OPUNC03G24040, OPUNC03G24110, OPUNC03G24140, OPUNC03G24160, OPUNC03G24190, OPUNC03G24200, OPUNC03G24280, OPUNC03G24300, OPUNC03G24330, OPUNC03G24400, OPUNC03G24450, OPUNC03G24470,
OPUNC03G24540, OPUNC03G24550, OPUNC03G24560, OPUNC03G24600, OPUNC03G24610, OPUNC03G24680, OPUNC03G24700, OPUNC03G24710, OPUNC03G24720, OPUNC03G24760, OPUNC03G24770, OPUNC03G24810, OPUNC03G24840, OPUNC03G24850, OPUNC03G24860, OPUNC03G24900, OPUNC03G24930, OPUNC03G24940, OPUNC03G24970, OPUNC03G24980, OPUNC03G25030, OPUNC03G25080, OPUNC03G25090, OPUNC03G25100, OPUNC03G25130,
OPUNC03G25140, OPUNC03G25160, OPUNC03G25170, OPUNC03G25180, OPUNC03G25200, OPUNC03G25250, OPUNC03G25310, OPUNC03G25320, OPUNC03G25340, OPUNC03G25390, OPUNC03G25400, OPUNC03G25420, OPUNC03G25450, OPUNC03G25480, OPUNC03G25490, OPUNC03G25500, OPUNC03G25520, OPUNC03G25530, OPUNC03G25630, OPUNC03G25640, OPUNC03G25670, OPUNC03G25690, OPUNC03G25700, OPUNC03G25760, OPUNC03G25770,
OPUNC03G25820, OPUNC03G25850, OPUNC03G25870, OPUNC03G25880, OPUNC03G25890, OPUNC03G25930, OPUNC03G25940, OPUNC03G25950, OPUNC03G25960, OPUNC03G25970, OPUNC03G26000, OPUNC03G26010, OPUNC03G26040, OPUNC03G26090, OPUNC03G26100, OPUNC03G26140, OPUNC03G26160, OPUNC03G26180, OPUNC03G26200, OPUNC03G26240, OPUNC03G26310, OPUNC03G26320, OPUNC03G26330, OPUNC03G26340, OPUNC03G26350,
OPUNC03G26360, OPUNC03G26370, OPUNC03G26390, OPUNC03G26400, OPUNC03G26420, OPUNC03G26440, OPUNC03G26470, OPUNC03G26480, OPUNC03G26490, OPUNC03G26510, OPUNC03G26520, OPUNC03G26530, OPUNC03G26540, OPUNC03G26560, OPUNC03G26600, OPUNC03G26610, OPUNC03G26630, OPUNC03G26700, OPUNC03G26710, OPUNC03G26770, OPUNC03G26810, OPUNC03G26820, OPUNC03G26860, OPUNC03G26870, OPUNC03G26880,
OPUNC03G26960, OPUNC03G26990, OPUNC03G27030, OPUNC03G27060, OPUNC03G27080, OPUNC03G27090, OPUNC03G27100, OPUNC03G27110, OPUNC03G27160, OPUNC03G27170, OPUNC03G27180, OPUNC03G27190, OPUNC03G27210, OPUNC03G27230, OPUNC03G27240, OPUNC03G27250, OPUNC03G27280, OPUNC03G27290, OPUNC03G27350, OPUNC03G27380, OPUNC03G27400, OPUNC03G27420, OPUNC03G27470, OPUNC03G27480, OPUNC03G27510,
OPUNC03G27530, OPUNC03G27540, OPUNC03G27560, OPUNC03G27570, OPUNC03G27620, OPUNC03G27690, OPUNC03G27700, OPUNC03G27710, OPUNC03G27720, OPUNC03G27730, OPUNC03G27800, OPUNC03G27810, OPUNC03G27820, OPUNC03G27860, OPUNC03G27890, OPUNC03G27920, OPUNC03G27980, OPUNC03G28050, OPUNC03G28090, OPUNC03G28130, OPUNC03G28170, OPUNC03G28190, OPUNC03G28200, OPUNC03G28230, OPUNC03G28250,
OPUNC03G28280, OPUNC03G28300, OPUNC03G28310, OPUNC03G28340, OPUNC03G28360, OPUNC03G28370, OPUNC03G28420, OPUNC03G28440, OPUNC03G28450, OPUNC03G28460, OPUNC03G28500, OPUNC03G28530, OPUNC03G28540, OPUNC03G28560, OPUNC03G28600, OPUNC03G28700, OPUNC03G28710, OPUNC03G28750, OPUNC03G28760, OPUNC03G28770, OPUNC03G28830, OPUNC03G28840, OPUNC03G28860, OPUNC03G28880, OPUNC03G28920,
OPUNC03G28930, OPUNC03G28970, OPUNC03G28980, OPUNC03G28990, OPUNC03G29050, OPUNC03G29080, OPUNC03G29110, OPUNC03G29120, OPUNC03G29150, OPUNC03G29160, OPUNC03G29170, OPUNC03G29180, OPUNC03G29210, OPUNC03G29270, OPUNC03G29280, OPUNC03G29300, OPUNC03G29380, OPUNC03G29390, OPUNC03G29400, OPUNC03G29410, OPUNC03G29420, OPUNC03G29430, OPUNC03G29440, OPUNC03G29450, OPUNC03G29460,
OPUNC03G29490, OPUNC03G29530, OPUNC03G29620, OPUNC03G29630, OPUNC03G29650, OPUNC03G29670, OPUNC03G29710, OPUNC03G29760, OPUNC03G29820, OPUNC03G29830, OPUNC03G29890, OPUNC03G29900, OPUNC03G29920, OPUNC03G29930, OPUNC03G29940, OPUNC03G29980, OPUNC03G30000, OPUNC03G30010, OPUNC03G30030, OPUNC03G30050, OPUNC03G30070, OPUNC03G30110, OPUNC03G30140, OPUNC03G30150, OPUNC03G30170,
OPUNC03G30180, OPUNC03G30200, OPUNC03G30210, OPUNC03G30220, OPUNC03G30240, OPUNC03G30250, OPUNC03G30270, OPUNC03G30280, OPUNC03G30330, OPUNC03G30390, OPUNC03G30420, OPUNC03G30430, OPUNC03G30450, OPUNC03G30460, OPUNC03G30490, OPUNC03G30550, OPUNC03G30570, OPUNC03G30580, OPUNC03G30590, OPUNC03G30620, OPUNC03G30630, OPUNC03G30640, OPUNC03G30660, OPUNC03G30670, OPUNC03G30760,
OPUNC03G30770, OPUNC03G30780, OPUNC03G30790, OPUNC03G30820, OPUNC03G30850, OPUNC03G30860, OPUNC03G30880, OPUNC03G30910, OPUNC03G30930, OPUNC03G30940, OPUNC03G30960, OPUNC03G30970, OPUNC03G30980, OPUNC03G31020, OPUNC03G31070, OPUNC03G31080, OPUNC03G31100, OPUNC03G31110, OPUNC03G31120, OPUNC03G31130, OPUNC03G31180, OPUNC03G31200, OPUNC03G31260, OPUNC03G31270, OPUNC03G31290,
OPUNC03G31340, OPUNC03G31370, OPUNC03G31380, OPUNC03G31390, OPUNC03G31400, OPUNC03G31410, OPUNC03G31420, OPUNC03G31440, OPUNC03G31460, OPUNC03G31510, OPUNC03G31590, OPUNC03G31670, OPUNC03G31730, OPUNC03G31760, OPUNC03G31790, OPUNC03G31830, OPUNC03G31880, OPUNC03G31900, OPUNC03G31910, OPUNC03G31930, OPUNC03G31940, OPUNC03G31990, OPUNC03G32000, OPUNC03G32010, OPUNC03G32040,
OPUNC03G32050, OPUNC03G32060, OPUNC03G32070, OPUNC03G32150, OPUNC03G32160, OPUNC03G32210, OPUNC03G32230, OPUNC03G32300, OPUNC03G32330, OPUNC03G32350, OPUNC03G32390, OPUNC03G32430, OPUNC03G32440, OPUNC03G32460, OPUNC03G32520, OPUNC03G32550, OPUNC03G32570, OPUNC03G32580, OPUNC03G32600, OPUNC03G32610, OPUNC03G32650, OPUNC03G32680, OPUNC03G32710, OPUNC03G32730, OPUNC03G32750,
OPUNC03G32760, OPUNC03G32800, OPUNC03G32810, OPUNC03G32820, OPUNC03G32860, OPUNC03G32870, OPUNC03G32880, OPUNC03G32890, OPUNC03G32900, OPUNC03G32960, OPUNC03G32970, OPUNC03G32990, OPUNC03G33010, OPUNC03G33040, OPUNC03G33050, OPUNC03G33080, OPUNC03G33100, OPUNC03G33140, OPUNC03G33160, OPUNC03G33170, OPUNC03G33180, OPUNC03G33200, OPUNC03G33230, OPUNC03G33260, OPUNC03G33270,
OPUNC03G33280, OPUNC03G33320, OPUNC03G33360, OPUNC03G33430, OPUNC03G33440, OPUNC03G33450, OPUNC03G33460, OPUNC03G33480, OPUNC03G33490, OPUNC03G33510, OPUNC03G33520, OPUNC03G33550, OPUNC03G33560, OPUNC03G33570, OPUNC03G33580, OPUNC03G33600, OPUNC03G33640, OPUNC03G33700, OPUNC03G33710, OPUNC03G33750, OPUNC03G33760, OPUNC03G33770, OPUNC03G33790, OPUNC03G33820, OPUNC03G33840,
OPUNC03G33850, OPUNC03G33860, OPUNC03G33900, OPUNC03G33910, OPUNC03G33920, OPUNC03G33930, OPUNC03G33970, OPUNC03G33980, OPUNC03G34010, OPUNC03G34020, OPUNC03G34050, OPUNC03G34090, OPUNC03G34100, OPUNC03G34150, OPUNC03G34160, OPUNC03G34170, OPUNC03G34200, OPUNC03G34210, OPUNC03G34250, OPUNC03G34260, OPUNC03G34270, OPUNC03G34280, OPUNC03G34320, OPUNC03G34330, OPUNC03G34360,
OPUNC03G34370, OPUNC03G34380, OPUNC03G34400, OPUNC03G34420, OPUNC03G34450, OPUNC03G34460, OPUNC03G34470, OPUNC03G34480, OPUNC03G34530, OPUNC03G34570, OPUNC03G34580, OPUNC03G34590, OPUNC03G34630, OPUNC03G34650, OPUNC03G34670, OPUNC03G34680, OPUNC03G34700, OPUNC03G34710, OPUNC03G34720, OPUNC03G34740, OPUNC03G34750, OPUNC03G34760, OPUNC03G34780, OPUNC03G34790, OPUNC03G34810,
OPUNC03G34820, OPUNC03G34830, OPUNC03G34850, OPUNC03G34860, OPUNC03G34870, OPUNC03G34910, OPUNC03G34930, OPUNC03G34940, OPUNC03G34950, OPUNC03G34960, OPUNC03G34990, OPUNC03G35000, OPUNC03G35010, OPUNC03G35030, OPUNC03G35050, OPUNC03G35060, OPUNC03G35090, OPUNC03G35100, OPUNC03G35180, OPUNC03G35200, OPUNC03G35240, OPUNC03G35340, OPUNC03G35350, OPUNC03G35360, OPUNC03G35370,
OPUNC03G35400, OPUNC03G35460, OPUNC03G35470, OPUNC03G35480, OPUNC03G35500, OPUNC03G35510, OPUNC03G35540, OPUNC03G35550, OPUNC03G35590, OPUNC03G35620, OPUNC03G35630, OPUNC03G35670, OPUNC03G35680, OPUNC03G35750, OPUNC03G35790, OPUNC03G35800, OPUNC03G35880, OPUNC03G35920, OPUNC03G35940, OPUNC03G35960, OPUNC03G35970, OPUNC03G35980, OPUNC03G36010, OPUNC03G36020, OPUNC03G36090,
OPUNC03G36110, OPUNC03G36150, OPUNC03G36170, OPUNC03G36190, OPUNC03G36210, OPUNC03G36220, OPUNC03G36250, OPUNC03G36290, OPUNC03G36300, OPUNC03G36350, OPUNC03G36380, OPUNC03G36400, OPUNC03G36420, OPUNC03G36430, OPUNC03G36440, OPUNC03G36460, OPUNC03G36490, OPUNC03G36510, OPUNC03G36520, OPUNC03G36550, OPUNC03G36590, OPUNC03G36600, OPUNC03G36630, OPUNC03G36680, OPUNC03G36700,
OPUNC03G36710, OPUNC03G36730, OPUNC03G36740, OPUNC03G36770, OPUNC03G36780, OPUNC03G36790, OPUNC03G36810, OPUNC03G36820, OPUNC03G36830, OPUNC03G36860, OPUNC03G36870, OPUNC03G36890, OPUNC03G36900, OPUNC03G36930, OPUNC03G36960, OPUNC03G36990, OPUNC03G37050, OPUNC03G37080, OPUNC03G37130, OPUNC03G37150, OPUNC03G37160, OPUNC03G37170, OPUNC03G37190, OPUNC03G37200, OPUNC03G37240,
OPUNC03G37260, OPUNC03G37280, OPUNC03G37330, OPUNC03G37340, OPUNC03G37380, OPUNC03G37400, OPUNC03G37420, OPUNC03G37430, OPUNC03G37460, OPUNC03G37510, OPUNC03G37520, OPUNC03G37550, OPUNC03G37570, OPUNC03G37630, OPUNC03G37650, OPUNC03G37660, OPUNC03G37680, OPUNC03G37700, OPUNC03G37710, OPUNC03G37760, OPUNC03G37770, OPUNC03G37790, OPUNC03G37810, OPUNC03G37830, OPUNC03G37850,
OPUNC03G37880, OPUNC03G37910, OPUNC03G37920, OPUNC03G38000, OPUNC03G38030, OPUNC03G38050, OPUNC03G38080, OPUNC03G38110, OPUNC03G38150, OPUNC03G38190, OPUNC03G38200, OPUNC03G38210, OPUNC03G38220, OPUNC03G38230, OPUNC03G38240, OPUNC03G38250, OPUNC03G38290, OPUNC03G38310, OPUNC03G38340, OPUNC03G38350, OPUNC03G38370, OPUNC03G38380, OPUNC03G38390, OPUNC03G38400, OPUNC03G38410,
OPUNC03G38420, OPUNC03G38430, OPUNC03G38440, OPUNC03G38450, OPUNC03G38460, OPUNC03G38470, OPUNC03G38560, OPUNC03G38570, OPUNC03G38600, OPUNC03G38670, OPUNC03G38730, OPUNC03G38770, OPUNC03G38780, OPUNC03G38800, OPUNC03G38810, OPUNC03G38820, OPUNC03G38830, OPUNC03G38850, OPUNC03G38950, OPUNC03G38960, OPUNC04G00020, OPUNC04G00030, OPUNC04G00070, OPUNC04G00140, OPUNC04G00190,
OPUNC04G00220, OPUNC04G00270, OPUNC04G00280, OPUNC04G00310, OPUNC04G00320, OPUNC04G00380, OPUNC04G00400, OPUNC04G00410, OPUNC04G00430, OPUNC04G00520, OPUNC04G00530, OPUNC04G00540, OPUNC04G00570, OPUNC04G00630, OPUNC04G00650, OPUNC04G00670, OPUNC04G00710, OPUNC04G00790, OPUNC04G00800, OPUNC04G00820, OPUNC04G00830, OPUNC04G00840, OPUNC04G00850, OPUNC04G00860, OPUNC04G00890,
OPUNC04G00900, OPUNC04G00930, OPUNC04G00970, OPUNC04G01030, OPUNC04G01040, OPUNC04G01080, OPUNC04G01270, OPUNC04G01280, OPUNC04G01390, OPUNC04G01460, OPUNC04G01470, OPUNC04G01480, OPUNC04G01560, OPUNC04G01570, OPUNC04G01680, OPUNC04G01710, OPUNC04G01750, OPUNC04G01890, OPUNC04G01900, OPUNC04G01920, OPUNC04G01980, OPUNC04G02020, OPUNC04G02110, OPUNC04G02160, OPUNC04G02180,
OPUNC04G02210, OPUNC04G02230, OPUNC04G02240, OPUNC04G02270, OPUNC04G02280, OPUNC04G02290, OPUNC04G02310, OPUNC04G02510, OPUNC04G02590, OPUNC04G02610, OPUNC04G02630, OPUNC04G02680, OPUNC04G02720, OPUNC04G02730, OPUNC04G02760, OPUNC04G02880, OPUNC04G02990, OPUNC04G03000, OPUNC04G03010, OPUNC04G03020, OPUNC04G03030, OPUNC04G03040, OPUNC04G03060, OPUNC04G03070, OPUNC04G03310,
OPUNC04G03350, OPUNC04G03360, OPUNC04G03370, OPUNC04G03380, OPUNC04G03430, OPUNC04G03630, OPUNC04G03640, OPUNC04G03710, OPUNC04G03730, OPUNC04G03740, OPUNC04G03800, OPUNC04G03970, OPUNC04G04000, OPUNC04G04040, OPUNC04G04090, OPUNC04G04100, OPUNC04G04180, OPUNC04G04210, OPUNC04G04220, OPUNC04G04260, OPUNC04G04300, OPUNC04G04350, OPUNC04G04380, OPUNC04G04390, OPUNC04G04460,
OPUNC04G04470, OPUNC04G04480, OPUNC04G04490, OPUNC04G04520, OPUNC04G04540, OPUNC04G04640, OPUNC04G04710, OPUNC04G04750, OPUNC04G04830, OPUNC04G04850, OPUNC04G04860, OPUNC04G04880, OPUNC04G04910, OPUNC04G04980, OPUNC04G05020, OPUNC04G05030, OPUNC04G05040, OPUNC04G05060, OPUNC04G05090, OPUNC04G05120, OPUNC04G05130, OPUNC04G05140, OPUNC04G05150, OPUNC04G05160, OPUNC04G05180,
OPUNC04G05220, OPUNC04G05270, OPUNC04G05290, OPUNC04G05300, OPUNC04G05370, OPUNC04G05470, OPUNC04G05480, OPUNC04G05490, OPUNC04G05510, OPUNC04G05540, OPUNC04G05600, OPUNC04G05660, OPUNC04G05680, OPUNC04G05690, OPUNC04G05740, OPUNC04G05750, OPUNC04G05790, OPUNC04G05800, OPUNC04G05810, OPUNC04G06060, OPUNC04G06110, OPUNC04G06120, OPUNC04G06130, OPUNC04G06160, OPUNC04G06260,
OPUNC04G06290, OPUNC04G06340, OPUNC04G06360, OPUNC04G06370, OPUNC04G06390, OPUNC04G06420, OPUNC04G06450, OPUNC04G06490, OPUNC04G06510, OPUNC04G06530, OPUNC04G06550, OPUNC04G06580, OPUNC04G06810, OPUNC04G06820, OPUNC04G06830, OPUNC04G06840, OPUNC04G06860, OPUNC04G06880, OPUNC04G06890, OPUNC04G06910, OPUNC04G06930, OPUNC04G06940, OPUNC04G06950, OPUNC04G06960, OPUNC04G06970,
OPUNC04G07010, OPUNC04G07020, OPUNC04G07040, OPUNC04G07070, OPUNC04G07080, OPUNC04G07090, OPUNC04G07110, OPUNC04G07120, OPUNC04G07130, OPUNC04G07140, OPUNC04G07150, OPUNC04G07160, OPUNC04G07170, OPUNC04G07300, OPUNC04G07330, OPUNC04G07380, OPUNC04G07390, OPUNC04G07630, OPUNC04G07660, OPUNC04G07700, OPUNC04G07710, OPUNC04G07720, OPUNC04G07730, OPUNC04G07780, OPUNC04G07790,
OPUNC04G07800, OPUNC04G07870, OPUNC04G07880, OPUNC04G07930, OPUNC04G07940, OPUNC04G07970, OPUNC04G07980, OPUNC04G08020, OPUNC04G08050, OPUNC04G08100, OPUNC04G08120, OPUNC04G08150, OPUNC04G08170, OPUNC04G08180, OPUNC04G08210, OPUNC04G08240, OPUNC04G08270, OPUNC04G08330, OPUNC04G08340, OPUNC04G08350, OPUNC04G08400, OPUNC04G08430, OPUNC04G08450, OPUNC04G08490, OPUNC04G08510,
OPUNC04G08520, OPUNC04G08580, OPUNC04G08610, OPUNC04G08620, OPUNC04G08630, OPUNC04G08690, OPUNC04G08720, OPUNC04G08740, OPUNC04G08760, OPUNC04G08780, OPUNC04G08820, OPUNC04G08830, OPUNC04G08840, OPUNC04G08860, OPUNC04G08910, OPUNC04G08930, OPUNC04G08940, OPUNC04G08960, OPUNC04G08970, OPUNC04G09010, OPUNC04G09030, OPUNC04G09040, OPUNC04G09070, OPUNC04G09100, OPUNC04G09120,
OPUNC04G09140, OPUNC04G09190, OPUNC04G09260, OPUNC04G09310, OPUNC04G09350, OPUNC04G09370, OPUNC04G09460, OPUNC04G09470, OPUNC04G09510, OPUNC04G09540, OPUNC04G09560, OPUNC04G09570, OPUNC04G09580, OPUNC04G09610, OPUNC04G09620, OPUNC04G09680, OPUNC04G09880, OPUNC04G09950, OPUNC04G09960, OPUNC04G09980, OPUNC04G09990, OPUNC04G10030, OPUNC04G10070, OPUNC04G10090, OPUNC04G10110,
OPUNC04G10120, OPUNC04G10130, OPUNC04G10160, OPUNC04G10170, OPUNC04G10210, OPUNC04G10220, OPUNC04G10230, OPUNC04G10250, OPUNC04G10270, OPUNC04G10280, OPUNC04G10340, OPUNC04G10350, OPUNC04G10570, OPUNC04G10610, OPUNC04G10710, OPUNC04G10730, OPUNC04G10820, OPUNC04G10830, OPUNC04G10860, OPUNC04G10880, OPUNC04G10890, OPUNC04G10910, OPUNC04G10930, OPUNC04G10940, OPUNC04G10970,
OPUNC04G10990, OPUNC04G11020, OPUNC04G11030, OPUNC04G11040, OPUNC04G11070, OPUNC04G11090, OPUNC04G11110, OPUNC04G11120, OPUNC04G11150, OPUNC04G11170, OPUNC04G11180, OPUNC04G11210, OPUNC04G11240, OPUNC04G11250, OPUNC04G11280, OPUNC04G11300, OPUNC04G11320, OPUNC04G11330, OPUNC04G11340, OPUNC04G11350, OPUNC04G11360, OPUNC04G11380, OPUNC04G11390, OPUNC04G11410, OPUNC04G11440,
OPUNC04G11450, OPUNC04G11470, OPUNC04G11480, OPUNC04G11490, OPUNC04G11510, OPUNC04G11530, OPUNC04G11570, OPUNC04G11590, OPUNC04G11610, OPUNC04G11620, OPUNC04G11680, OPUNC04G11710, OPUNC04G11730, OPUNC04G11820, OPUNC04G11830, OPUNC04G11840, OPUNC04G11860, OPUNC04G11870, OPUNC04G11890, OPUNC04G11910, OPUNC04G11920, OPUNC04G11930, OPUNC04G11960, OPUNC04G11970, OPUNC04G12040,
OPUNC04G12130, OPUNC04G12150, OPUNC04G12160, OPUNC04G12170, OPUNC04G12180, OPUNC04G12190, OPUNC04G12230, OPUNC04G12270, OPUNC04G12340, OPUNC04G12380, OPUNC04G12430, OPUNC04G12470, OPUNC04G12480, OPUNC04G12490, OPUNC04G12570, OPUNC04G12630, OPUNC04G12720, OPUNC04G12730, OPUNC04G12740, OPUNC04G12770, OPUNC04G12780, OPUNC04G12790, OPUNC04G12810, OPUNC04G12820, OPUNC04G12910,
OPUNC04G12970, OPUNC04G12980, OPUNC04G13000, OPUNC04G13010, OPUNC04G13020, OPUNC04G13040, OPUNC04G13050, OPUNC04G13080, OPUNC04G13110, OPUNC04G13120, OPUNC04G13130, OPUNC04G13140, OPUNC04G13250, OPUNC04G13260, OPUNC04G13280, OPUNC04G13320, OPUNC04G13330, OPUNC04G13340, OPUNC04G13400, OPUNC04G13450, OPUNC04G13550, OPUNC04G13580, OPUNC04G13590, OPUNC04G13650, OPUNC04G13660,
OPUNC04G13670, OPUNC04G13680, OPUNC04G13690, OPUNC04G13700, OPUNC04G13710, OPUNC04G13720, OPUNC04G13740, OPUNC04G13760, OPUNC04G13800, OPUNC04G13830, OPUNC04G13850, OPUNC04G13860, OPUNC04G13880, OPUNC04G13890, OPUNC04G13970, OPUNC04G13990, OPUNC04G14050, OPUNC04G14060, OPUNC04G14080, OPUNC04G14090, OPUNC04G14130, OPUNC04G14140, OPUNC04G14170, OPUNC04G14250, OPUNC04G14260,
OPUNC04G14280, OPUNC04G14290, OPUNC04G14330, OPUNC04G14350, OPUNC04G14370, OPUNC04G14380, OPUNC04G14470, OPUNC04G14540, OPUNC04G14550, OPUNC04G14560, OPUNC04G14640, OPUNC04G14650, OPUNC04G14670, OPUNC04G14740, OPUNC04G14780, OPUNC04G14790, OPUNC04G14810, OPUNC04G14880, OPUNC04G14900, OPUNC04G14970, OPUNC04G15000, OPUNC04G15090, OPUNC04G15120, OPUNC04G15210, OPUNC04G15230,
OPUNC04G15240, OPUNC04G15250, OPUNC04G15300, OPUNC04G15310, OPUNC04G15330, OPUNC04G15370, OPUNC04G15380, OPUNC04G15410, OPUNC04G15440, OPUNC04G15450, OPUNC04G15520, OPUNC04G15550, OPUNC04G15600, OPUNC04G15610, OPUNC04G15630, OPUNC04G15670, OPUNC04G15680, OPUNC04G15750, OPUNC04G15780, OPUNC04G15790, OPUNC04G15830, OPUNC04G15840, OPUNC04G15850, OPUNC04G15900, OPUNC04G15920,
OPUNC04G15970, OPUNC04G16000, OPUNC04G16020, OPUNC04G16030, OPUNC04G16040, OPUNC04G16070, OPUNC04G16120, OPUNC04G16130, OPUNC04G16170, OPUNC04G16210, OPUNC04G16270, OPUNC04G16320, OPUNC04G16330, OPUNC04G16340, OPUNC04G16360, OPUNC04G16400, OPUNC04G16410, OPUNC04G16420, OPUNC04G16460, OPUNC04G16520, OPUNC04G16560, OPUNC04G16570, OPUNC04G16590, OPUNC04G16600, OPUNC04G16610,
OPUNC04G16640, OPUNC04G16680, OPUNC04G16700, OPUNC04G16710, OPUNC04G16720, OPUNC04G16860, OPUNC04G16880, OPUNC04G16890, OPUNC04G16930, OPUNC04G17000, OPUNC04G17010, OPUNC04G17050, OPUNC04G17100, OPUNC04G17120, OPUNC04G17130, OPUNC04G17150, OPUNC04G17180, OPUNC04G17190, OPUNC04G17200, OPUNC04G17210, OPUNC04G17270, OPUNC04G17340, OPUNC04G17380, OPUNC04G17400, OPUNC04G17500,
OPUNC04G17520, OPUNC04G17620, OPUNC04G17650, OPUNC04G17670, OPUNC04G17710, OPUNC04G17730, OPUNC04G17770, OPUNC04G17780, OPUNC04G17790, OPUNC04G17800, OPUNC04G17870, OPUNC04G17930, OPUNC04G17940, OPUNC04G17960, OPUNC04G18040, OPUNC04G18050, OPUNC04G18070, OPUNC04G18130, OPUNC04G18140, OPUNC04G18150, OPUNC04G18190, OPUNC04G18200, OPUNC04G18210, OPUNC04G18230, OPUNC04G18250,
OPUNC04G18260, OPUNC04G18290, OPUNC04G18300, OPUNC04G18350, OPUNC04G18390, OPUNC04G18410, OPUNC04G18420, OPUNC04G18470, OPUNC04G18480, OPUNC04G18490, OPUNC04G18510, OPUNC04G18530, OPUNC04G18540, OPUNC04G18570, OPUNC04G18620, OPUNC04G18640, OPUNC04G18650, OPUNC04G18750, OPUNC04G18860, OPUNC04G18900, OPUNC04G18910, OPUNC04G19010, OPUNC04G19080, OPUNC04G19090, OPUNC04G19110,
OPUNC04G19140, OPUNC04G19150, OPUNC04G19160, OPUNC04G19190, OPUNC04G19240, OPUNC04G19260, OPUNC04G19270, OPUNC04G19290, OPUNC04G19340, OPUNC04G19360, OPUNC04G19410, OPUNC04G19450, OPUNC04G19470, OPUNC04G19490, OPUNC04G19530, OPUNC04G19600, OPUNC04G19610, OPUNC04G19760, OPUNC04G19860, OPUNC04G19950, OPUNC04G20080, OPUNC04G20100, OPUNC04G20110, OPUNC04G20130, OPUNC04G20140,
OPUNC04G20180, OPUNC04G20220, OPUNC04G20230, OPUNC04G20320, OPUNC04G20340, OPUNC04G20460, OPUNC04G20470, OPUNC04G20590, OPUNC04G20610, OPUNC04G20620, OPUNC04G20650, OPUNC04G20680, OPUNC04G20700, OPUNC04G20710, OPUNC04G20840, OPUNC04G20900, OPUNC04G20920, OPUNC04G20940, OPUNC04G20950, OPUNC04G20980, OPUNC04G21030, OPUNC04G21050, OPUNC04G21100, OPUNC04G21120, OPUNC04G21130,
OPUNC04G21170, OPUNC04G21190, OPUNC04G21200, OPUNC04G21230, OPUNC04G21250, OPUNC04G21300, OPUNC04G21340, OPUNC04G21390, OPUNC04G21400, OPUNC04G21410, OPUNC04G21470, OPUNC04G21490, OPUNC04G21550, OPUNC04G21570, OPUNC04G21700, OPUNC04G21710, OPUNC04G21750, OPUNC04G21760, OPUNC04G21770, OPUNC04G21810, OPUNC04G21820, OPUNC04G21830, OPUNC04G21870, OPUNC04G21920, OPUNC04G21930,
OPUNC04G21940, OPUNC04G21970, OPUNC04G22070, OPUNC04G22080, OPUNC04G22210, OPUNC04G22220, OPUNC04G22260, OPUNC04G22270, OPUNC04G22310, OPUNC04G22320, OPUNC04G22390, OPUNC04G22400, OPUNC04G22420, OPUNC04G22450, OPUNC04G22470, OPUNC04G22510, OPUNC04G22540, OPUNC04G22580, OPUNC04G22590, OPUNC04G22600, OPUNC04G22610, OPUNC04G22640, OPUNC04G22660, OPUNC04G22680, OPUNC04G22770,
OPUNC04G22790, OPUNC04G22800, OPUNC04G22810, OPUNC04G22820, OPUNC04G22840, OPUNC04G22900, OPUNC04G22910, OPUNC04G22960, OPUNC04G22980, OPUNC04G22990, OPUNC04G23010, OPUNC04G23020, OPUNC04G23030, OPUNC04G23040, OPUNC04G23050, OPUNC04G23100, OPUNC04G23130, OPUNC04G23160, OPUNC04G23170, OPUNC04G23180, OPUNC04G23270, OPUNC04G23310, OPUNC04G23350, OPUNC04G23430, OPUNC04G23450,
OPUNC04G23460, OPUNC04G23470, OPUNC04G23480, OPUNC04G23490, OPUNC04G23510, OPUNC04G23530, OPUNC04G23540, OPUNC04G23610, OPUNC04G23620, OPUNC04G23650, OPUNC04G23730, OPUNC04G23780, OPUNC04G23830, OPUNC04G23840, OPUNC04G23900, OPUNC04G23930, OPUNC04G23970, OPUNC04G23990, OPUNC04G24020, OPUNC04G24040, OPUNC04G24100, OPUNC04G24140, OPUNC04G24200, OPUNC04G24220, OPUNC04G24230,
OPUNC04G24270, OPUNC04G24280, OPUNC04G24390, OPUNC04G24440, OPUNC04G24450, OPUNC04G24520, OPUNC04G24540, OPUNC04G24550, OPUNC04G24570, OPUNC04G24590, OPUNC04G24620, OPUNC04G24650, OPUNC04G24670, OPUNC04G24700, OPUNC04G24720, OPUNC04G24730, OPUNC04G24790, OPUNC04G24830, OPUNC04G24860, OPUNC04G24870, OPUNC04G24910, OPUNC04G24930, OPUNC04G24980, OPUNC04G25010, OPUNC04G25020,
OPUNC04G25040, OPUNC04G25050, OPUNC04G25060, OPUNC04G25070, OPUNC04G25080, OPUNC04G25190, OPUNC04G25250, OPUNC04G25260, OPUNC04G25270, OPUNC04G25310, OPUNC04G25320, OPUNC04G25380, OPUNC04G25410, OPUNC04G25420, OPUNC04G25460, OPUNC04G25480, OPUNC04G25500, OPUNC04G25570, OPUNC04G25590, OPUNC04G25600, OPUNC04G25610, OPUNC04G25650, OPUNC04G25660, OPUNC04G25680, OPUNC04G25690,
OPUNC04G25730, OPUNC04G25830, OPUNC04G25860, OPUNC04G25870, OPUNC04G25880, OPUNC04G25890, OPUNC04G25910, OPUNC04G25930, OPUNC04G25940, OPUNC04G25960, OPUNC04G26010, OPUNC04G26030, OPUNC04G26060, OPUNC04G26070, OPUNC04G26200, OPUNC04G26220, OPUNC04G26240, OPUNC04G26270, OPUNC04G26290, OPUNC04G26380, OPUNC04G26420, OPUNC04G26430, OPUNC04G26440, OPUNC04G26490, OPUNC04G26500,
OPUNC04G26510, OPUNC04G26560, OPUNC04G26570, OPUNC04G26580, OPUNC04G26610, OPUNC04G26640, OPUNC04G26650, OPUNC04G26660, OPUNC04G26680, OPUNC04G26690, OPUNC04G26720, OPUNC04G26740, OPUNC04G26760, OPUNC04G26780, OPUNC04G26790, OPUNC04G26810, OPUNC04G26820, OPUNC04G26840, OPUNC04G26850, OPUNC04G26860, OPUNC04G26880, OPUNC04G26930, OPUNC04G26950, OPUNC04G26960, OPUNC04G27060,
OPUNC04G27070, OPUNC04G27080, OPUNC04G27090, OPUNC04G27100, OPUNC04G27120, OPUNC04G27190, OPUNC04G27200, OPUNC04G27230, OPUNC04G27240, OPUNC04G27270, OPUNC04G27280, OPUNC04G27290, OPUNC04G27380, OPUNC04G27400, OPUNC04G27410, OPUNC04G27450, OPUNC04G27460, OPUNC04G27470, OPUNC04G27530, OPUNC04G27580, OPUNC04G27590, OPUNC04G27600, OPUNC04G27610, OPUNC04G27640, OPUNC04G27650,
OPUNC04G27670, OPUNC04G27710, OPUNC04G27730, OPUNC04G27740, OPUNC04G27750, OPUNC04G27760, OPUNC04G27800, OPUNC04G27810, OPUNC04G27830, OPUNC04G27880, OPUNC04G27900, OPUNC04G27910, OPUNC04G27920, OPUNC04G27980, OPUNC04G28070, OPUNC04G28160, OPUNC04G28180, OPUNC04G28210, OPUNC04G28280, OPUNC04G28290, OPUNC04G28310, OPUNC04G28340, OPUNC04G28390, OPUNC04G28410, OPUNC05G00080,
OPUNC05G00090, OPUNC05G00120, OPUNC05G00170, OPUNC05G00200, OPUNC05G00210, OPUNC05G00220, OPUNC05G00230, OPUNC05G00260, OPUNC05G00270, OPUNC05G00280, OPUNC05G00320, OPUNC05G00380, OPUNC05G00420, OPUNC05G00450, OPUNC05G00490, OPUNC05G00510, OPUNC05G00520, OPUNC05G00550, OPUNC05G00600, OPUNC05G00610, OPUNC05G00620, OPUNC05G00630, OPUNC05G00640, OPUNC05G00650, OPUNC05G00670,
OPUNC05G00700, OPUNC05G00730, OPUNC05G00750, OPUNC05G00760, OPUNC05G00780, OPUNC05G00800, OPUNC05G00810, OPUNC05G00850, OPUNC05G00870, OPUNC05G00880, OPUNC05G00900, OPUNC05G00910, OPUNC05G00950, OPUNC05G00960, OPUNC05G00990, OPUNC05G01000, OPUNC05G01030, OPUNC05G01040, OPUNC05G01080, OPUNC05G01090, OPUNC05G01120, OPUNC05G01130, OPUNC05G01300, OPUNC05G01400, OPUNC05G01440,
OPUNC05G01480, OPUNC05G01490, OPUNC05G01500, OPUNC05G01510, OPUNC05G01520, OPUNC05G01530, OPUNC05G01590, OPUNC05G01600, OPUNC05G01640, OPUNC05G01650, OPUNC05G01670, OPUNC05G01680, OPUNC05G01750, OPUNC05G01770, OPUNC05G01810, OPUNC05G01850, OPUNC05G01860, OPUNC05G01890, OPUNC05G01930, OPUNC05G01940, OPUNC05G01980, OPUNC05G01990, OPUNC05G02060, OPUNC05G02070, OPUNC05G02100,
OPUNC05G02190, OPUNC05G02200, OPUNC05G02220, OPUNC05G02260, OPUNC05G02350, OPUNC05G02390, OPUNC05G02400, OPUNC05G02460, OPUNC05G02490, OPUNC05G02510, OPUNC05G02550, OPUNC05G02570, OPUNC05G02630, OPUNC05G02650, OPUNC05G02660, OPUNC05G02670, OPUNC05G02680, OPUNC05G02720, OPUNC05G02780, OPUNC05G02810, OPUNC05G02830, OPUNC05G02840, OPUNC05G02850, OPUNC05G02870, OPUNC05G02880,
OPUNC05G02900, OPUNC05G02920, OPUNC05G02930, OPUNC05G02950, OPUNC05G02960, OPUNC05G02980, OPUNC05G03020, OPUNC05G03030, OPUNC05G03050, OPUNC05G03060, OPUNC05G03070, OPUNC05G03080, OPUNC05G03100, OPUNC05G03140, OPUNC05G03150, OPUNC05G03190, OPUNC05G03230, OPUNC05G03240, OPUNC05G03250, OPUNC05G03280, OPUNC05G03290, OPUNC05G03320, OPUNC05G03330, OPUNC05G03350, OPUNC05G03370,
OPUNC05G03390, OPUNC05G03400, OPUNC05G03450, OPUNC05G03470, OPUNC05G03500, OPUNC05G03540, OPUNC05G03550, OPUNC05G03610, OPUNC05G03620, OPUNC05G03640, OPUNC05G03650, OPUNC05G03670, OPUNC05G03680, OPUNC05G03720, OPUNC05G03740, OPUNC05G03750, OPUNC05G03760, OPUNC05G03810, OPUNC05G03860, OPUNC05G03930, OPUNC05G03980, OPUNC05G04000, OPUNC05G04010, OPUNC05G04020, OPUNC05G04030,
OPUNC05G04040, OPUNC05G04060, OPUNC05G04070, OPUNC05G04120, OPUNC05G04170, OPUNC05G04190, OPUNC05G04270, OPUNC05G04280, OPUNC05G04300, OPUNC05G04330, OPUNC05G04360, OPUNC05G04370, OPUNC05G04400, OPUNC05G04410, OPUNC05G04560, OPUNC05G04590, OPUNC05G04640, OPUNC05G04650, OPUNC05G04660, OPUNC05G04670, OPUNC05G04690, OPUNC05G04700, OPUNC05G04710, OPUNC05G04720, OPUNC05G04750,
OPUNC05G04770, OPUNC05G04780, OPUNC05G04790, OPUNC05G04810, OPUNC05G04850, OPUNC05G04890, OPUNC05G04900, OPUNC05G04940, OPUNC05G04950, OPUNC05G04960, OPUNC05G04980, OPUNC05G04990, OPUNC05G05010, OPUNC05G05030, OPUNC05G05070, OPUNC05G05080, OPUNC05G05090, OPUNC05G05110, OPUNC05G05120, OPUNC05G05130, OPUNC05G05170, OPUNC05G05210, OPUNC05G05250, OPUNC05G05290, OPUNC05G05300,
OPUNC05G05340, OPUNC05G05350, OPUNC05G05360, OPUNC05G05390, OPUNC05G05410, OPUNC05G05490, OPUNC05G05500, OPUNC05G05520, OPUNC05G05540, OPUNC05G05630, OPUNC05G05660, OPUNC05G05760, OPUNC05G05890, OPUNC05G05900, OPUNC05G05920, OPUNC05G05930, OPUNC05G05960, OPUNC05G05980, OPUNC05G06010, OPUNC05G06050, OPUNC05G06080, OPUNC05G06100, OPUNC05G06110, OPUNC05G06120, OPUNC05G06160
